A KEGG organism pathway
Organism: Microcella alkaliphila (Prokaryotes > Bacteria > Actinomycetota > Microcella)
Projected from a reference pathway through KEGG orthologs, so not all of it need apply to this organism.

## Reaction sequence 1
Step 1: Ammonia => L-Glutamine. ATP + L-Glutamate + Ammonia <=> ADP + Orthophosphate + L-Glutamine (R00253, EC 6.3.1.2). Catalysed by glutamine synthetase: MalAC0309_1575, MalAC0309_1577, MalAC0309_2149.
Step 2: L-Glutamine => Carbamoyl phosphate. 2 ATP + L-Glutamine + HCO3- + H2O <=> 2 ADP + Orthophosphate + L-Glutamate + Carbamoyl phosphate (R00575, EC 6.3.5.5). Catalysed by carbamoyl-phosphate synthase large subunit: MalAC0309_1413; carbamoyl-phosphate synthase small subunit: MalAC0309_1412.
Step 3: Carbamoyl phosphate => L-Citrulline. Carbamoyl phosphate + L-Ornithine <=> Orthophosphate + L-Citrulline (R01398, EC 2.1.3.3). Catalysed by ornithine carbamoyltransferase: argF (MalAC0309_1146).
Step 4: L-Citrulline => N-(L-Arginino)succinate. ATP + L-Citrulline + L-Aspartate <=> AMP + Diphosphate + N-(L-Arginino)succinate (R01954, EC 6.3.4.5). Catalysed by argininosuccinate synthase: MalAC0309_1241.
Step 5: N-(L-Arginino)succinate => L-Arginine. N-(L-Arginino)succinate <=> Fumarate + L-Arginine (R01086, EC 4.3.2.1). Catalysed by argininosuccinate lyase: MalAC0309_1147.
Step 6: L-Arginine => CO2 + Ammonia. L-Arginine + 2 H2O <=> L-Ornithine + CO2 + 2 Ammonia (R13308, EC 3.5.3.27). Catalysed by arginine dihydrolase: MalAC0309_0300.

## Reaction sequence 2
Step 1: L-Glutamate => N-Acetyl-L-glutamate. Acetyl-CoA + L-Glutamate <=> CoA + N-Acetyl-L-glutamate (R00259, EC 2.3.1.1). Catalysed by amino-acid N-acetyltransferase: MalAC0309_2660; glutamate N-acetyltransferase / amino-acid N-acetyltransferase: MalAC0309_1143.
Step 2: N-Acetyl-L-glutamate => N-Acetyl-L-glutamate 5-phosphate. ATP + N-Acetyl-L-glutamate <=> ADP + N-Acetyl-L-glutamate 5-phosphate (R02649, EC 2.7.2.8). Catalysed by acetylglutamate kinase: argB (MalAC0309_1144).
Step 3: N-Acetyl-L-glutamate 5-phosphate => N-Acetyl-L-glutamate 5-semialdehyde. N-Acetyl-L-glutamate 5-semialdehyde + Orthophosphate + NADP+ <=> N-Acetyl-L-glutamate 5-phosphate + NADPH + H+ (R03443, EC 1.2.1.38). Catalysed by N-acetyl-gamma-glutamyl-phosphate reductase: argC (MalAC0309_1142).
Step 4: N-Acetyl-L-glutamate 5-semialdehyde => N-Acetylornithine. N-Acetylornithine + 2-Oxoglutarate <=> N-Acetyl-L-glutamate 5-semialdehyde + L-Glutamate (R02283, EC 2.6.1.11). Catalysed by acetylornithine/N-succinyldiaminopimelate aminotransferase: argD (MalAC0309_1145).
Step 5: N-Acetylornithine <=> L-Ornithine. N-Acetylornithine + L-Glutamate <=> L-Ornithine + N-Acetyl-L-glutamate (R02282, EC 2.3.1.35). Catalysed by glutamate N-acetyltransferase / amino-acid N-acetyltransferase: MalAC0309_1143.

## Further reactions
L-Arginine => L-Ornithine + Urea. L-Arginine + H2O <=> L-Ornithine + Urea (R00551, EC 3.5.3.1). Catalysed by arginase: MalAC0309_1875.
L-Glutamate <=> Ammonia. L-Glutamate + NADP+ + H2O <=> 2-Oxoglutarate + Ammonia + NADPH + H+ (R00248, EC 1.4.1.4). Catalysed by glutamate dehydrogenase (NADP+): MalAC0309_1220.
L-Glutamine => Ammonia. L-Glutamine + H2O <=> L-Glutamate + Ammonia (R00256, EC 3.5.1.2, 6.3.5.5). Catalysed by glutaminase: MalAC0309_2663; carbamoyl-phosphate synthase large subunit: MalAC0309_1413; carbamoyl-phosphate synthase small subunit: MalAC0309_1412; phosphoribosylformylglycinamidine synthase subunit PurQ / glutaminase: purQ (MalAC0309_0037).
2-Oxoglutarate => L-Glutamate. L-Aspartate + 2-Oxoglutarate <=> Oxaloacetate + L-Glutamate (R00355, EC 2.6.1.1). Catalysed by aspartate aminotransferase: aspC (MalAC0309_2565).

Name of this pathway: Arginine biosynthesis - Microcella alkaliphila
KEGG pathway malk00220
Class: Metabolism > Amino acid metabolism

## Modules complete in this genome
Ornithine biosynthesis, glutamate => ornithine (M00028)
Arginine biosynthesis, ornithine => arginine (M00844)
Ornithine-ammonia cycle (M00978)
